UMP biosynthesis via de novo pathway in Acidiphilium multivorum AIU301

Class: Pyrimidine metabolism. Proteins placed by automatic annotation (unreviewed entries).

Sub-pathway: (S)-dihydroorotate from bicarbonate
Step 1 of 3: carbamoyl-phosphate synthase (glutamine-hydrolyzing) (EC 6.3.5.5); glutaminase (EC 3.5.1.2). Genes: carA (ACMV_09750, F0J666)
  hydrogencarbonate + L-glutamine + 2 ATP + H2O = carbamoyl phosphate + L-glutamate + 2 ADP + phosphate + 2 H(+) [RHEA:18633]
  L-glutamine + H2O = L-glutamate + NH4(+) [RHEA:15889]
Step 1 of 3: carbamoyl-phosphate synthase (glutamine-hydrolyzing) (EC 6.3.5.5); carbamoyl-phosphate synthase (ammonia) (EC 6.3.4.16). Genes: carB (ACMV_09760, F0J667)
  hydrogencarbonate + L-glutamine + 2 ATP + H2O = carbamoyl phosphate + L-glutamate + 2 ADP + phosphate + 2 H(+) [RHEA:18633]
  hydrogencarbonate + NH4(+) + 2 ATP = carbamoyl phosphate + 2 ADP + phosphate + 2 H(+) [RHEA:18029]
Step 2 of 3: aspartate carbamoyltransferase (EC 2.1.3.2). Genes: pyrB (ACMV_11390, F0IX76)
  carbamoyl phosphate + L-aspartate = N-carbamoyl-L-aspartate + phosphate + H(+) [RHEA:20013]

Sub-pathway: orotate from (S)-dihydroorotate (quinone route)
Step 1 of 1: dihydroorotate dehydrogenase (quinone) (EC 1.3.5.2). Genes: pyrD (ACMV_22050, F0J0L6)
  (S)-dihydroorotate + a quinone = orotate + a quinol [RHEA:30187]

Sub-pathway: UMP from orotate
Step 1 of 2: orotate phosphoribosyltransferase (EC 2.4.2.10). Genes: pyrE (ACMV_06410, F0J4D6)
  orotidine 5'-phosphate + diphosphate = orotate + 5-phospho-alpha-D-ribose 1-diphosphate [RHEA:10380]
Step 2 of 2: orotidine-5'-phosphate decarboxylase (EC 4.1.1.23). Genes: pyrF (ACMV_17670, F0IZA4)
  orotidine 5'-phosphate + H(+) = UMP + CO2 [RHEA:11596]
